A KEGG organism pathway
Organism: Huiozyma naganishii (Eukaryotes > Fungi > Ascomycetes > Saccharomycetes)
Projected from a reference pathway through KEGG orthologs, so not all of it need apply to this organism.

[Reaction sequence 1]
1. 5-Phospho-alpha-D-ribose 1-diphosphate <=> 1-(5-Phospho-D-ribosyl)-ATP. 1-(5-Phospho-D-ribosyl)-ATP + Diphosphate <=> ATP + 5-Phospho-alpha-D-ribose 1-diphosphate (R01071, EC 2.4.2.17). Catalysed by ATP phosphoribosyltransferase: KNAG0L01410 (KNAG_0L01410).
2. 1-(5-Phospho-D-ribosyl)-ATP => Phosphoribosyl-AMP. 1-(5-Phospho-D-ribosyl)-ATP + H2O <=> Phosphoribosyl-AMP + Diphosphate (R04035, EC 3.6.1.31). Catalysed by phosphoribosyl-ATP pyrophosphohydrolase / phosphoribosyl-AMP cyclohydrolase / histidinol dehydrogenase: KNAG0C00510 (KNAG_0C00510).
3. Phosphoribosyl-AMP => 5-(5-Phospho-D-ribosylaminoformimino)-1-(5-phosphoribosyl)-imidazole-4-carboxamide. Phosphoribosyl-AMP + H2O <=> 5-(5-Phospho-D-ribosylaminoformimino)-1-(5-phosphoribosyl)-imidazole-4-carboxamide (R04037, EC 3.5.4.19). Catalysed by phosphoribosyl-ATP pyrophosphohydrolase / phosphoribosyl-AMP cyclohydrolase / histidinol dehydrogenase: KNAG0C00510.
4. 5-(5-Phospho-D-ribosylaminoformimino)-1-(5-phosphoribosyl)-imidazole-4-carboxamide <=> N-(5'-Phospho-D-1'-ribulosylformimino)-5-amino-1-(5''-phospho-D-ribosyl)-4-imidazolecarboxamide (R04640, EC 5.3.1.16). Catalysed by phosphoribosylformimino-5-aminoimidazole carboxamide ribotide isomerase: KNAG0H02710 (KNAG_0H02710).
5. N-(5'-Phospho-D-1'-ribulosylformimino)-5-amino-1-(5''-phospho-D-ribosyl)-4-imidazolecarboxamide => D-erythro-1-(Imidazol-4-yl)glycerol 3-phosphate. N-(5'-Phospho-D-1'-ribulosylformimino)-5-amino-1-(5''-phospho-D-ribosyl)-4-imidazolecarboxamide + L-Glutamine <=> D-erythro-1-(Imidazol-4-yl)glycerol 3-phosphate + 1-(5'-Phosphoribosyl)-5-amino-4-imidazolecarboxamide + L-Glutamate (R04558, EC 4.3.2.10). Catalysed by imidazole glycerol-phosphate synthase: KNAG0M00520 (KNAG_0M00520).
6. D-erythro-1-(Imidazol-4-yl)glycerol 3-phosphate => 3-(Imidazol-4-yl)-2-oxopropyl phosphate. D-erythro-1-(Imidazol-4-yl)glycerol 3-phosphate <=> 3-(Imidazol-4-yl)-2-oxopropyl phosphate + H2O (R03457, EC 4.2.1.19). Catalysed by imidazoleglycerol-phosphate dehydratase: KNAG0A03290 (KNAG_0A03290).
7. 3-(Imidazol-4-yl)-2-oxopropyl phosphate <=> L-Histidinol phosphate. L-Histidinol phosphate + 2-Oxoglutarate <=> 3-(Imidazol-4-yl)-2-oxopropyl phosphate + L-Glutamate (R03243, EC 2.6.1.9). Catalysed by histidinol-phosphate aminotransferase: KNAG0E01850 (KNAG_0E01850).
8. L-Histidinol phosphate => L-Histidinol. L-Histidinol phosphate + H2O <=> L-Histidinol + Orthophosphate (R03013, EC 3.1.3.15). Catalysed by histidinol-phosphatase (PHP family): KNAG0C02050 (KNAG_0C02050).
9. L-Histidinol => L-Histidinal. L-Histidinol + NAD+ <=> L-Histidinal + NADH + H+ (R03012, EC 1.1.1.23). Catalysed by phosphoribosyl-ATP pyrophosphohydrolase / phosphoribosyl-AMP cyclohydrolase / histidinol dehydrogenase: KNAG0C00510.
10. L-Histidinal => L-Histidine. L-Histidinal + H2O + NAD+ <=> L-Histidine + NADH + H+ (R01163, EC 1.1.1.23). Catalysed by phosphoribosyl-ATP pyrophosphohydrolase / phosphoribosyl-AMP cyclohydrolase / histidinol dehydrogenase: KNAG0C00510.

[Further reactions]
  Imidazole-4-acetaldehyde => Imidazole-4-acetate. Imidazole-4-acetaldehyde + NAD+ + H2O <=> Imidazole-4-acetate + NADH + H+ (R04065, EC 1.2.1.3). Catalysed by aldehyde dehydrogenase (NAD+): KNAG0A02070 (KNAG_0A02070), KNAG0E00120 (KNAG_0E00120), KNAG0E02350 (KNAG_0E02350), KNAG0I00770 (KNAG_0I00770), KNAG0L01660 (KNAG_0L01660).
  Carnosine => beta-Alanyl-N(pi)-methyl-L-histidine. S-Adenosyl-L-methionine + Carnosine <=> S-Adenosyl-L-homocysteine + beta-Alanyl-N(pi)-methyl-L-histidine (R02144, EC 2.1.1.22). Catalysed by carnosine N-methyltransferase: KNAG0M01850 (KNAG_0M01850).

Name of this pathway: Histidine metabolism - Huiozyma naganishii
KEGG pathway kng00340
Class: Metabolism > Amino acid metabolism

[Modules complete in this genome]
  Histidine biosynthesis, PRPP => histidine (M00026)
